Heme O biosynthesis in Pandoraea anhela

Class: Porphyrin-containing compound metabolism. Proteins placed by automatic annotation (unreviewed entries).

Sub-pathway: heme O from protoheme
Step 1 of 1: heme o synthase (EC 2.5.1.141). Genes: ctaB (PAN31108_03908, A0A5E4XJS1)
  heme b + (2E,6E)-farnesyl diphosphate + H2O = Fe(II)-heme o + diphosphate [RHEA:28070]
